Organism: Homo sapiens

Predicted complexes listed under this subunit:
1. [this subunit], LIMCH1 [hu.MAP3]
2. TPPP2, [this subunit], BTBD2 [hu.MAP3]

Subunit: OTUD6B